A KEGG organism pathway
Organism: Solanum dulcamara (climbing nightshade) (Eukaryotes > Plants > Eudicots > Nightshade family)
Projected from a reference pathway through KEGG orthologs, so not all of it need apply to this organism.

[Reaction sequence 1]
Step 1: Pantothenate => D-4'-Phosphopantothenate. ATP + Pantothenate <=> ADP + D-4'-Phosphopantothenate (R03018, EC 2.7.1.33). Catalysed by type II pantothenate kinase: 129880346.
Step 2: D-4'-Phosphopantothenate => (R)-4'-Phosphopantothenoyl-L-cysteine. ATP + D-4'-Phosphopantothenate + L-Cysteine <=> AMP + Diphosphate + (R)-4'-Phosphopantothenoyl-L-cysteine (R04230, EC 6.3.2.51). Catalysed by phosphopantothenate---cysteine ligase (ATP): 129903327, 129880087.
Step 3: (R)-4'-Phosphopantothenoyl-L-cysteine => Pantetheine 4'-phosphate. (R)-4'-Phosphopantothenoyl-L-cysteine <=> Pantetheine 4'-phosphate + CO2 (R03269, EC 4.1.1.36). Catalysed by phosphopantothenoylcysteine decarboxylase: 129889238, 129890034, 129890035.
Step 4: Pantetheine 4'-phosphate <=> Dephospho-CoA. ATP + Pantetheine 4'-phosphate <=> Diphosphate + Dephospho-CoA (R03035, EC 2.7.7.3). Catalysed by pantetheine-phosphate adenylyltransferase: 129874027.
Step 5: Dephospho-CoA => CoA. ATP + Dephospho-CoA <=> ADP + CoA (R00130, EC 2.7.1.24). Catalysed by dephospho-CoA kinase: 129902244.

[Reaction sequence 2]
Step 1: Uracil <=> 5,6-Dihydrouracil. 5,6-Dihydrouracil + NADP+ <=> Uracil + NADPH + H+ (R00978, EC 1.3.1.2). Catalysed by dihydropyrimidine dehydrogenase (NADP+): 129895337.
Step 2: 5,6-Dihydrouracil => 3-Ureidopropionate. 5,6-Dihydrouracil + H2O <=> 3-Ureidopropionate (R02269, EC 3.5.2.2). Catalysed by dihydropyrimidinase: 129902904.
Step 3: 3-Ureidopropionate => beta-Alanine. 3-Ureidopropionate + H2O <=> beta-Alanine + CO2 + Ammonia (R00905, EC 3.5.1.6). Catalysed by beta-ureidopropionase: 129876183.
Step 4: New starting compound: Thymine => (R)-5,6-Dihydrothymine. (R)-5,6-Dihydrothymine + NADP+ <=> Thymine + NADPH + H+ (R01415, EC 1.3.1.2). Catalysed by dihydropyrimidine dehydrogenase (NADP+): 129895337.
Step 5: (R)-5,6-Dihydrothymine => (R)-3-Ureidoisobutyrate. (R)-5,6-Dihydrothymine + H2O <=> (R)-3-Ureidoisobutyrate (R03055, EC 3.5.2.2). Catalysed by dihydropyrimidinase: 129902904.
Step 6: (R)-3-Ureidoisobutyrate => (R)-3-Amino-2-methylpropanoate. (R)-3-Ureidoisobutyrate + H2O <=> (R)-3-Amino-2-methylpropanoate + CO2 + Ammonia (R04666, EC 3.5.1.6). Catalysed by beta-ureidopropionase: 129876183.

[Reaction sequence 3 (genes listed for only part of it)]
Step 1: 3-Methyl-2-oxobutanoic acid => 2-Dehydropantoate. 5,10-Methylenetetrahydrofolate + 3-Methyl-2-oxobutanoic acid + H2O <=> Tetrahydrofolate + 2-Dehydropantoate (R01226, EC 2.1.2.11). Catalysed by 3-methyl-2-oxobutanoate hydroxymethyltransferase: 129902242.
Step 2: 2-Dehydropantoate <=> (R)-Pantoate. Reaction R02472. No gene is listed for this step.
Step 3: New starting compound: Spermine => 3-Aminopropanal. Spermine + Oxygen + H2O <=> Spermidine + 3-Aminopropanal + Hydrogen peroxide (R09076, EC 1.5.3.17). Catalysed by polyamine oxidase: 129870221, 129892275, 129872808, 129896640.
Step 4: 3-Aminopropanal => beta-Alanine. 3-Aminopropanal + NAD+ + H2O <=> beta-Alanine + NADH + H+ (R00904, EC 1.2.1.3). Catalysed by aldehyde dehydrogenase (NAD+): 129885064, 129889422, 129880324, 129894284, 129874101, 129874305, 129898661.
Step 5: (R)-Pantoate + beta-Alanine => Pantothenate. ATP + (R)-Pantoate + beta-Alanine <=> AMP + Diphosphate + Pantothenate (R02473, EC 6.3.2.1). Catalysed by pantoate--beta-alanine ligase: 129882671.

[Further reactions]
  L-Valine <=> 3-Methyl-2-oxobutanoic acid. L-Valine + 2-Oxoglutarate <=> 3-Methyl-2-oxobutanoic acid + L-Glutamate (R01214, EC 2.6.1.42). Catalysed by branched-chain amino acid aminotransferase: 129889826, 129889834, 129904621, 129904622, 129891121, 129873639.
  Pantetheine 4'-phosphate <=> Dephospho-CoA. Dephospho-CoA + H2O <=> Pantetheine 4'-phosphate + AMP (R03036, EC 3.6.1.9). Catalysed by ectonucleotide pyrophosphatase/phosphodiesterase family member 1/3: 129893429.
  CoA + Apo-[acyl-carrier protein] => Acyl-carrier protein + Adenosine 3',5'-bisphosphate. CoA + Apo-[acyl-carrier protein] <=> Adenosine 3',5'-bisphosphate + Acyl-carrier protein (R01625, EC 2.7.8.-). Catalysed by 4'-phosphopantetheinyl transferase: 129900071, 129882162.
  Pyruvate => (S)-2-Acetolactate. (S)-2-Acetolactate + CO2 <=> 2 Pyruvate (R00226, EC 2.2.1.6). Catalysed by acetolactate synthase I/II/III large subunit: 129893820; acetolactate synthase I/III small subunit: 129898799, 129870273.
  (S)-2-Acetolactate => (R)-2,3-Dihydroxy-3-methylbutanoate. (R)-2,3-Dihydroxy-3-methylbutanoate + NADP+ <=> (S)-2-Acetolactate + NADPH + H+ (R04439, EC 1.1.1.86). Catalysed by ketol-acid reductoisomerase: 129891269, 129870238.
  (R)-2,3-Dihydroxy-3-methylbutanoate => 3-Methyl-2-oxobutanoic acid. (R)-2,3-Dihydroxy-3-methylbutanoate <=> 3-Methyl-2-oxobutanoic acid + H2O (R04441, EC 4.2.1.9). Catalysed by dihydroxy-acid dehydratase: 129897432.
  Pantetheine => Pantetheine 4'-phosphate. ATP + Pantetheine <=> ADP + Pantetheine 4'-phosphate (R02971, EC 2.7.1.33). Catalysed by type II pantothenate kinase: 129880346.
  N-((R)-Pantothenoyl)-L-cysteine => (R)-4'-Phosphopantothenoyl-L-cysteine. ATP + N-((R)-Pantothenoyl)-L-cysteine <=> ADP + (R)-4'-Phosphopantothenoyl-L-cysteine (R04391, EC 2.7.1.33). Catalysed by type II pantothenate kinase: 129880346.

Name of this pathway: Pantothenate and CoA biosynthesis - Solanum dulcamara (climbing nightshade)
KEGG pathway sdul00770
Class: Metabolism > Metabolism of cofactors and vitamins

[Modules complete in this genome]
  Valine/isoleucine biosynthesis, pyruvate => valine / 2-oxobutanoate => isoleucine (M00019)
  Pyrimidine degradation, uracil => beta-alanine, thymine => 3-aminoisobutanoate (M00046)
  Coenzyme A biosynthesis, pantothenate => CoA (M00120)
